Secondary metabolism > terpenoids > carotenoid biosynthesis > xanthophylls > neoxanthin biosynthesis cofactor (NXD1)
Setaria italica, MapMan bin assignment (PLAZA 5.0)

Identifier: 9.1.6.2.5
Parent bin: Secondary metabolism > terpenoids > carotenoid biosynthesis > xanthophylls

Genes assigned to this bin (1):
- Seita.9G204500
